Carbohydrate-active enzymes of one genome, by CAZy family (JGI protein ids).
Glycoside Hydrolases (GH) in 59 proteins; GlycosylTransferases (GT) in 68 proteins; Carbohydrate Esterases (CE) in 2 proteins; Auxiliary Activitys (AA) in 7 proteins; Carbohydrate-Binding Modules (CBM) in 15 proteins

GH5
  114311
  108586
  114168
  110402
  111811
GH13
  109312
  117028
  101743
  114839
  113899
  115859
  116934
  35182
GH13+GH133
  110891
GH15
  114009
GH16
  110924
  109451
  109522
GH17
  109750
  109320
  113474
  109324
GH18
  108429
GH18+CBM19
  114291
GH27
  646038
GH28
  101164
GH31
  112065
GH32
  113921
GH37
  108959
  111734
GH38
  109933
GH47
  115816
  115022
  113511
GH63
  109747
GH65
  111102
GH72
  110847
  110695
  113332
GH72+CBM43
  114376
  113476
GH76
  113369
  112839
GH81
  112668
  116773
GH132
  113380
  112719
  112460
  114708
  113976
GHnc
  108237
  108887
  116672
  113306
  111846
GT1
  109780
  116403
  111834
GT2
  112287
  111764
  111782
  111459
  110893
GT3
  114252
  115981
GT4
  111388
  109805
  112490
GT8
  112701
  114735
  110228
GT15
  114739
  111213
  112527
  110522
  112031
  114031
  108290
  112041
  112696
GT20
  115309
  111923
  113408
  108857
GT22
  112611
  109914
  112257
  110462
GT24
  110207
GT32
  111218
  115738
  111971
  109769
GT33
  111898
GT34
  114787
  108607
GT35
  110922
GT39
  116269
  115836
  109433
  109088
  101990
  530
  110227
GT48
  114373
  113475
  109674
GT50
  115655
GT57
  110645
  110564
GT58
  43771
GT59
  109392
GT62
  116535
  111208
  115331
GT66
  109742
GT71
  115570
  110078
  114131
  111754
  114791
  105169
GT76
  111739
CE4
  114324
  114320
AA1
  115891
  113104
  108257
AA2
  112691
AA6
  116096
  111804
  108920
CBM18+GH16
  116372
  116541
CBM21
  115485
  110418
  114083
  114275
CBM48
  110008
  112313
  113600
  111401
  115529
CBM48+GH13
  115589

Name of this entry: Saccharomyces cerevisiae M3839 v1.0 (SacceM3839_1).